A KEGG organism pathway
Organism: Hoylesella buccalis (Prokaryotes > Bacteria > Bacteroidota > Hoylesella)
Projected from a reference pathway through KEGG orthologs, so not all of it need apply to this organism.

Reaction sequence 1:
Step 1: L-Serine => O-Acetyl-L-serine. L-Serine + Acetyl-CoA <=> O-Acetyl-L-serine + CoA (R00586, EC 2.3.1.30). Catalysed by serine O-acetyltransferase: LK429_13015.
Step 2: O-Acetyl-L-serine + Hydrogen sulfide => L-Cysteine. O-Acetyl-L-serine + Hydrogen sulfide <=> L-Cysteine + Acetate (R00897, EC 2.5.1.47). Catalysed by cysteine synthase: cysK (LK429_06355).

Further reactions:
3'-Phosphoadenylyl sulfate => Adenylyl sulfate. 3'-Phosphoadenylyl sulfate + H2O <=> Adenylyl sulfate + Orthophosphate (R00508, EC 3.1.3.7). Catalysed by bifunctional oligoribonuclease and PAP phosphatase NrnA: LK429_09100.
L-Homoserine => O-Succinyl-L-homoserine. Succinyl-CoA + L-Homoserine <=> CoA + O-Succinyl-L-homoserine (R01777, EC 2.3.1.46). Catalysed by homoserine O-succinyltransferase/O-acetyltransferase: metA (LK429_08110).

The pathway described above: Sulfur metabolism - Hoylesella buccalis
KEGG pathway pbuc00920
Class: Metabolism > Energy metabolism

Modules complete in this genome:
Cysteine biosynthesis, serine => cysteine (M00021)
